(+)-camphor biosynthesis

Organism: Capsicum annuum
Source: CannuumCyc enzyme list, placed on PMN pathways by enzyme name (computationally predicted pathway/genome database)

Identifier: PWY-6990
Synonyms: (R)-camphor biosynthesis
Pathway class: Camphor Biosynthesis
Linked pathways: geranyl diphosphate -> geranyl diphosphate biosynthesis
Evidence in the reference record: computational

Summary (from the reference record of this pathway):
Camphor is a bicyclic monoterpene with a characteristic pungent odor and taste. Two enantiomers occur naturally - (+)-camphor, which is produced by several trees, including the camphor tree (Cinnamomum camphora), and (-)-camphor, which is found in essential oils of several plants (see (-)-camphor biosynthesis). (+)-camphor is one of the major components of the volatile oil of sage (Salvia officinalis), where it appears to function as a phytotoxin inhibiting the growth of competing grasses. Immature sage leaves synthesize and accumulate camphor most rapidly, and the camphor content of the leaves increases as they expand [PMID 16661761]. The first proposal for a pathway for (+)-camphor biosynthesis suggested that neryl diphosphate was converted to (+)-borneol, which was then dehydrogenated to camphor [PMID 10906]. Subsequent studies showed that a cyclic pyrophosphate intermediate was involved [PMID 921300] and that the preferred precursor was geranyl diphosphate, rather than neryl diphosphate [PMID 42356], leading to the pathway described here. The first pathway enzyme to be partially purifed and characterized was (+)-borneol dehydrogenase, which catalyzes the last step in the pathway [PMID 677891]. This was followed by a partial purification of (+)-bornyl-diphosphate diphosphatase [PMID 42357] and (+)-bornyl diphosphate synthase [PMID 42356, 9614092].

Reactions in order:
1. geranyl diphosphate => (+)-bornyl-diphosphate (EC 5.5.1.8; GERANYL-DIPHOSPHATE-CYCLASE-RXN)
   no enzyme is linked to this step in the database
2. (+)-bornyl-diphosphate + H2O => (+)-borneol + diphosphate (EC 3.1.3; RXN-13046)
   no enzyme is linked to this step in the database
3. (+)-borneol + NAD+ => (+)-camphor + NADH + H+ (EC 1.1.1.198; +-BORNEOL-DEHYDROGENASE-RXN)
   enzyme: (+)-borneol dehydrogenase, encoded by CA10g17430, CA12g14180, CA00g07230, CA00g07240, CA00g07250

Genes (5): CA10g17430, CA12g14180, CA00g07230, CA00g07240, CA00g07250
